EMBL GEMs Pasteurella bettyae CCUG 2042: Transport
Organism: Pasteurella bettyae CCUG 2042
63 reactions and 80 genes.
The model file names no subsystems; reactions are grouped by the subsystem or pathway that their identifiers have in BiGG, VMH, KEGG or MetaCyc, so a group may be only a fragment of its pathway.

1. 2 Phosphoglycolate transport inout via proton symport
   H+ [extracellular space] + 2-Phosphoglycolate [extracellular space] <-> 2-Phosphoglycolate [cytosol] + H+ [cytosol]

2. Adenosine transport in via proton symport
   Adenosine [extracellular space] + H+ [extracellular space] -> Adenosine [cytosol] + H+ [cytosol]
   Genes: WP_005761789.1

3. L asparagine reversible transport via proton symport
   L-Asparagine [extracellular space] + H+ [extracellular space] <-> L-Asparagine [cytosol] + H+ [cytosol]
   Genes: WP_005760124.1

4. L aspartate reversible transport via proton symport
   L-Aspartate [extracellular space] + H+ [extracellular space] <-> L-Aspartate [cytosol] + H+ [cytosol]
   Genes: WP_005760124.1

5. Beta Alanine transport in via proton symport
   Beta-Alanine [extracellular space] + H+ [extracellular space] -> Beta-Alanine [cytosol] + H+ [cytosol]

6. Cadminum transport out via antiport
   Cadmium [cytosol] + H+ [extracellular space] + Potassium [extracellular space] -> H+ [cytosol] + Potassium [cytosol] + Cadmium [extracellular space]

7. Cytosine transport in via proton symport
   Cytosine [extracellular space] + H+ [extracellular space] -> Cytosine [cytosol] + H+ [cytosol]
   Genes: WP_005760027.1

8. Copper transport via ABC system, EC 3.6.3.4
   ATP [cytosol] + H2O [cytosol] + Cu2+ [extracellular space] -> ADP [cytosol] + Cu2+ [cytosol] + H+ [cytosol] + Phosphate [cytosol]

9. Cytidine transport in via proton symport
   Cytidine [extracellular space] + H+ [extracellular space] -> Cytidine [cytosol] + H+ [cytosol]
   Genes: WP_005759942.1 or WP_005761789.1

10. D-alanine transport via proton symport
   D-Alanine [extracellular space] + H+ [extracellular space] <-> D-Alanine [cytosol] + H+ [cytosol]
   Genes: WP_005759739.1

11. Iron (II) transport via ABC system
   ATP [cytosol] + H2O [cytosol] + Fe2+ [extracellular space] -> ADP [cytosol] + Fe2+ [cytosol] + H+ [cytosol] + Phosphate [cytosol]
   Genes: WP_005761774.1 or (WP_005758925.1 and WP_005759099.1 and WP_005759192.1)

12. Iron (III) transport via ABC system, EC 3.6.3.30
   ATP [cytosol] + H2O [cytosol] + Fe3+ [extracellular space] -> ADP [cytosol] + Fe3+ [cytosol] + H+ [cytosol] + Phosphate [cytosol]
   Genes: WP_005758843.1 and WP_005760719.1 and WP_005760877.1

13. D-fructose transport via PEP:Pyr PTS
   Phosphoenolpyruvate [cytosol] + D-Fructose [extracellular space] -> D-Fructose 1-phosphate [cytosol] + Pyruvate [cytosol]
   Genes: WP_005760327.1 and WP_005760346.1 and WP_005760835.1 and WP_005760891.1

14. Fumarate reversible transport via symport
   Fumarate [extracellular space] + H+ [extracellular space] <-> Fumarate [cytosol] + H+ [cytosol]
   Genes: WP_005759186.1

15. Galactitol transport via PEP:Pyr PTS
   Phosphoenolpyruvate [cytosol] + Galactitol [extracellular space] -> Galactitol 1-phosphate [cytosol] + Pyruvate [cytosol]

16. D-glucosamine transport via PEP:Pyr PTS
   Phosphoenolpyruvate [cytosol] + D-Glucosamine [extracellular space] -> D-Glucosamine 6-phosphate [cytosol] + Pyruvate [cytosol]
   Genes: WP_005760327.1 and WP_005760346.1 and WP_005761436.1 and WP_005761619.1 and WP_040596544.1

17. D-gluconate transport via proton symport, reversible
   D-Gluconate [extracellular space] + H+ [extracellular space] <-> D-Gluconate [cytosol] + H+ [cytosol]
   Genes: WP_005759173.1 or WP_005759307.1

18. D-glucose transport via PEP:Pyr PTS
   Phosphoenolpyruvate [cytosol] + D-Glucose [extracellular space] -> D-Glucose 6-phosphate [cytosol] + Pyruvate [cytosol]
   Genes: WP_005760327.1 and WP_005760346.1 and WP_005761436.1 and WP_005761619.1 and WP_040596544.1

19. L-glutamine transport via ABC system, EC 3.6.3.21
   ATP [cytosol] + H2O [cytosol] + L-Glutamine [extracellular space] -> ADP [cytosol] + L-Glutamine [cytosol] + H+ [cytosol] + Phosphate [cytosol]
   Genes: WP_005761415.1 and WP_005761422.1 and WP_005761485.1 and WP_005761551.1

20. Glucan transport via ATP transporter
   ATP [cytosol] + H2O [cytosol] + Beta-1,3/1,4-glucan (Barley, n=6, Glc beta1->3,4 Glc) [extracellular space] -> ADP [cytosol] + H+ [cytosol] + Phosphate [cytosol] + Beta-1,3/1,4-glucan (Barley, n=6, Glc beta1->3,4 Glc) [cytosol]

21. Na+/glutamate symport
   L-Glutamate [extracellular space] + Sodium [extracellular space] -> L-Glutamate [cytosol] + Sodium [cytosol]
   Genes: WP_005761129.1

22. Glycerol 3 phosphate transport in via proton symport
   Glycerol 3-phosphate [extracellular space] + H+ [extracellular space] -> Glycerol 3-phosphate [cytosol] + H+ [cytosol]
   Genes: WP_005759323.1

23. Glycine betaine transport via proton symport, reversible
   Glycine betaine [extracellular space] + H+ [extracellular space] <-> Glycine betaine [cytosol] + H+ [cytosol]
   Genes: WP_005761372.1

24. Glycerol-3-phosphate : phosphate antiporter
   Phosphate [cytosol] + Glycerol 3-phosphate [extracellular space] -> Glycerol 3-phosphate [cytosol] + Phosphate [extracellular space]
   Genes: WP_005759323.1 or WP_005760816.1

25. Glycerol transport via uniport (facilitated diffusion)
   Glycerol [extracellular space] -> Glycerol [cytosol]
   Genes: WP_005760711.1

26. Hexadecanoate transport via proton symport
   H+ [extracellular space] + Hexadecanoate (n-C16:0) [extracellular space] -> H+ [cytosol] + Hexadecanoate (n-C16:0) [cytosol]
   Genes: WP_005761475.1

27. Hexadecanoate transport via proton symport
   H+ [periplasm] + Hexadecanoate (n-C16:0) [periplasm] -> H+ [cytosol] + Hexadecanoate (n-C16:0) [cytosol]
   Genes: WP_005761475.1

28. Ydroxyphenylacetate transport in via proton symporter
   H+ [extracellular space] + 4-Hydroxyphenylacetate [extracellular space] <-> H+ [cytosol] + 4-Hydroxyphenylacetate [cytosol]

29. L isoleucine reversible transport via proton symport
   H+ [extracellular space] + L-Isoleucine [extracellular space] <-> H+ [cytosol] + L-Isoleucine [cytosol]
   Genes: WP_005758539.1 or (WP_005760007.1 and WP_005760048.1)

30. Inositol transport in via proton symport
   H+ [extracellular space] + Myo-Inositol [extracellular space] <-> H+ [cytosol] + Myo-Inositol [cytosol]

31. Isethionate transport via ABC system
   ATP [cytosol] + H2O [cytosol] + Isethionate [extracellular space] -> ADP [cytosol] + H+ [cytosol] + Phosphate [cytosol] + Isethionate [cytosol]

32. L leucine reversible transport via proton symport
   H+ [extracellular space] + L-Leucine [extracellular space] <-> H+ [cytosol] + L-Leucine [cytosol]
   Genes: WP_005758539.1 or (WP_005760007.1 and WP_005760048.1)

33. D malate transport in via proton symport
   H+ [extracellular space] + D-Malate [extracellular space] -> H+ [cytosol] + D-Malate [cytosol]

34. Malate HNa lactate antiporter
   L-Lactate [cytosol] + Sodium [cytosol] + 2 H+ [extracellular space] + L-Malate [extracellular space] -> 2 H+ [cytosol] + L-Malate [cytosol] + L-Lactate [extracellular space] + Sodium [extracellular space]
   Genes: WP_005759257.1

35. L malate reversible transport via proton symport
   H+ [extracellular space] + L-Malate [extracellular space] <-> H+ [cytosol] + L-Malate [cytosol]
   Genes: WP_005759186.1 or WP_005760124.1

36. Malate transport via diffusion (periplasm to cytosol)
   H+ [periplasm] + L-Malate [periplasm] <-> H+ [cytosol] + L-Malate [cytosol]

37. D-mannose transport via PEP:Pyr PTS
   Phosphoenolpyruvate [cytosol] + D-Mannose [extracellular space] -> D-Mannose 6-phosphate [cytosol] + Pyruvate [cytosol]
   Genes: WP_005760327.1 and WP_005760346.1 and WP_005761436.1 and WP_005761619.1 and WP_040596544.1

38. L-methionine transport via ABC system
   ATP [cytosol] + H2O [cytosol] + L-Methionine [extracellular space] -> ADP [cytosol] + H+ [cytosol] + L-Methionine [cytosol] + Phosphate [cytosol]
   Genes: WP_005761740.1 and WP_005761794.1 and WP_005761870.1

39. NADH: quinone oxidoreductas, NQR-type
   4 H+ [cytosol] + Sodium [cytosol] + NADH [cytosol] + Ubiquinone-8 [cytosol] -> NAD+ [cytosol] + Ubiquinol-8 [cytosol] + 3 H+ [periplasm] + Sodium [periplasm]
   Genes: WP_005758408.1 and WP_005758429.1 and WP_005758556.1 and WP_005758570.1 and WP_005758601.1 and WP_005758605.1

40. Sodium proton antiporter (H:NA is 2)
   Sodium [cytosol] + 2 H+ [extracellular space] -> 2 H+ [cytosol] + Sodium [extracellular space]
   Genes: WP_005759325.1 or WP_040596267.1

41. Nickel transport via ABC system, EC 3.6.3.24
   ATP [cytosol] + H2O [cytosol] + Nickel [extracellular space] -> ADP [cytosol] + H+ [cytosol] + Nickel [cytosol] + Phosphate [cytosol]

42. Octadecanoate transport via proton symport
   H+ [extracellular space] + Octadecanoate (n-C18:0) [extracellular space] -> H+ [cytosol] + Octadecanoate (n-C18:0) [cytosol]
   Genes: WP_005761475.1

43. Octadecanoate transport via proton symport
   H+ [periplasm] + Octadecanoate (n-C18:0) [periplasm] -> H+ [cytosol] + Octadecanoate (n-C18:0) [cytosol]
   Genes: WP_005760863.1

44. Octadecenoate transport via proton symport
   H+ [periplasm] + Octadecenoate (n-C18:1) [periplasm] -> H+ [cytosol] + Octadecenoate (n-C18:1) [cytosol]
   Genes: WP_005760863.1

45. Phosphate transport via ABC system, EC 3.6.3.27
   ATP [cytosol] + H2O [cytosol] + Phosphate [extracellular space] -> ADP [cytosol] + H+ [cytosol] + 2 Phosphate [cytosol]
   Genes: WP_005760520.1 or (WP_005760520.1 and WP_005760590.1 and WP_005760673.1 and WP_040596339.1) or (WP_005761444.1 and WP_005761538.1 and WP_005761575.1 and WP_005761613.1)

46. Putrescine transport via ABC system, EC 3.6.3.31
   ATP [cytosol] + H2O [cytosol] + Putrescine [extracellular space] -> ADP [cytosol] + H+ [cytosol] + Phosphate [cytosol] + Putrescine [cytosol]
   Genes: WP_005760966.1 and WP_005760976.1 and WP_005760998.1 and WP_040596421.1

47. D-ribose transport via ABC system, EC 3.6.3.17
   ATP [cytosol] + H2O [cytosol] + D-Ribose [extracellular space] -> ADP [cytosol] + H+ [cytosol] + Phosphate [cytosol] + D-Ribose [cytosol]
   Genes: WP_005760458.1 and WP_005760493.1 and WP_005760583.1 and WP_005760601.1

48. Ferredoxin:NAD oxidoreductase ( 2 protons traslocation)
   3 H+ [cytosol] + NAD+ [cytosol] + Ferredoxin (reduced form 4:2) [cytosol] -> NADH [cytosol] + 2 H+ [extracellular space] + Ferredoxin (oxidized form 4:2) [cytosol]
   Genes: WP_005760455.1 and WP_005760555.1 and WP_005760558.1 and WP_005761195.1 and WP_005761212.1 and WP_005761218.1

49. L serine reversible transport via proton symport
   H+ [extracellular space] + L-Serine [extracellular space] <-> H+ [cytosol] + L-Serine [cytosol]
   Genes: WP_005761199.1

50. Spermidine transport via ABC system, EC 3.6.3.31
   ATP [cytosol] + H2O [cytosol] + Spermidine [extracellular space] -> ADP [cytosol] + H+ [cytosol] + Phosphate [cytosol] + Spermidine [cytosol]
   Genes: WP_005760966.1 and WP_005760976.1 and WP_005760998.1 and WP_040596421.1

51. Sulfur diffusion
   Sulfur [extracellular space] <-> Sulfur [cytosol]
   Genes: none (spontaneous)

52. Succinate efflux via proton symport
   H+ [cytosol] + Succinate [cytosol] -> H+ [extracellular space] + Succinate [extracellular space]
   Genes: WP_005760642.1

53. Tartrate/succinate antiporter
   Succinate [cytosol] + L-tartrate [extracellular space] <-> L-tartrate [cytosol] + Succinate [extracellular space]

54. Thiamine transport via ABC system
   ATP [cytosol] + H2O [cytosol] + Thiamin [extracellular space] -> ADP [cytosol] + H+ [cytosol] + Phosphate [cytosol] + Thiamin [cytosol]
   Genes: WP_005759993.1 and WP_005760156.1 and WP_005760169.1

55. Thymidine transport in via proton symport
   H+ [extracellular space] + Thymidine [extracellular space] -> H+ [cytosol] + Thymidine [cytosol]
   Genes: WP_005759942.1 or WP_005761789.1

56. L tryptophan reversible transport via proton symport
   H+ [extracellular space] + L-Tryptophan [extracellular space] <-> H+ [cytosol] + L-Tryptophan [cytosol]
   Genes: WP_005761722.1

57. Tetradecanoate transport via proton symport
   H+ [extracellular space] + Tetradecanoate (n-C14:0) [extracellular space] -> H+ [cytosol] + Tetradecanoate (n-C14:0) [cytosol]
   Genes: WP_005761475.1

58. L tyrosine reversible transport via proton symport
   H+ [extracellular space] + L-Tyrosine [extracellular space] <-> H+ [cytosol] + L-Tyrosine [cytosol]
   Genes: WP_005760483.1

59. Uracil transport in via proton symport
   H+ [extracellular space] + Uracil [extracellular space] -> H+ [cytosol] + Uracil [cytosol]
   Genes: WP_005761726.1

60. L valine reversible transport via proton symport
   H+ [extracellular space] + L-Valine [extracellular space] <-> H+ [cytosol] + L-Valine [cytosol]
   Genes: WP_005758539.1 or (WP_005760007.1 and WP_005760048.1)

61. Xanthine transport in via proton symport
   H+ [extracellular space] + Xanthine [extracellular space] -> H+ [cytosol] + Xanthine [cytosol]
   Genes: WP_005761606.1

62. Formate transport in via proton symport
   Formate [extracellular space] + H+ [extracellular space] -> Formate [cytosol] + H+ [cytosol]
   Genes: WP_005758536.1

63. Formate transport via diffusion
   Formate [cytosol] -> Formate [extracellular space]
   Genes: WP_005758536.1